AGORA2 Bacteroides eggerthii DSM 20697: Glycerophospholipid metabolism
Organism: Bacteroides eggerthii DSM 20697
126 reactions and 21 genes.

1. 1-tetradecanoyl-sn-glycerol 3-phosphate O-acyltransferase (n-C12:0), EC 2.3.1.51
   1-acyl-sn-glycerol 3-phosphate(2-) + Dodecanoyl-ACP (n-C12:0ACP) -> acyl carrier protein + 1,2-didodecanoyl-sn-glycerol 3-phosphate  (cytosol)
   Genes: 483216.6.peg.2609

2. 2-methylbutanoyl-CoA[acyl-carrier-protein] transferase, EC 2.3.1.180
   2-methylbutanoyl-CoA(4-) + acyl carrier protein <-> 2-methylbutanoyl-ACP,2-methylbutyryl-ACP + CoA  (cytosol)
   Genes: 483216.6.peg.2224

3. 14-methyl-hexa-decanoyl-ACP[acyl-carrier-protein] transferase, EC 2.3.1.180
   14-methyl-hexa-decanoyl-ACP + CoA <-> acyl carrier protein + fa12coa,Anteiso-C17:0 CoA Anteisoheptadecanoyl-CoA  (cytosol)
   Genes: 483216.6.peg.2224

4. 12-methyl-tetra-decanoyl-ACP[acyl-carrier-protein] transferase, EC 2.3.1.180
   12-methyl-tetra-decanoyl-ACP + CoA <-> acyl carrier protein + fa4coa,Anteiso-C15:0 CoA Anteisopentadecanoyl-CoA  (cytosol)
   Genes: 483216.6.peg.2224

5. 2-methylpropionyl-CoA[acyl-carrier-protein] transferase, EC 2.3.1.180
   acyl carrier protein + isobutyryl-CoA(4-) <-> 2-methylpropionyl-ACP,isobutyryl-ACP + CoA  (cytosol)
   Genes: 483216.6.peg.2224

6. 14-methyl-pentadecanoyl-ACP[acyl-carrier-protein] transferase, EC 2.3.1.180
   14-methyl-pentadecanoyl-ACP + CoA <-> acyl carrier protein + fa6coa,Iso-C16:0 CoA Isohexadecanoyl-CoA  (cytosol)
   Genes: 483216.6.peg.2224

7. 15-methyl-hexa-decanoyl-ACP[acyl-carrier-protein] transferase, EC 2.3.1.180
   15-methyl-hexa-decanoyl-ACP + CoA <-> acyl carrier protein + fa11coa, Iso-C17:0 CoA Isoheptadecanoyl-CoA  (cytosol)
   Genes: 483216.6.peg.2224

8. 13-methyl-tetra-decanoyl-ACP[acyl-carrier-protein] transferase, EC 2.3.1.180
   13-methyl-tetra-decanoyl-ACP + CoA <-> acyl carrier protein + fa3coa,Iso-C15:0 CoA Isopentadecanoyl-CoA  (cytosol)
   Genes: 483216.6.peg.2224

9. 12-methyl-tridecanoyl-ACP[acyl-carrier-protein] transferase, EC 2.3.1.180
   12-methyl-tridecanoyl-ACP + CoA <-> acyl carrier protein + fa1coa,Iso-C14:0 CoA Isotetradecanoyl-CoA  (cytosol)
   Genes: 483216.6.peg.2224

10. 3-methylbutanoyl-CoA[acyl-carrier-protein] transferase, EC 2.3.1.180
   acyl carrier protein + Isovaleryl-CoA <-> 3-methylbutanoyl-ACP,isovaleryl-ACP + CoA  (cytosol)
   Genes: 483216.6.peg.2224

11. hexadecanoyl-ACP[acyl-carrier-protein] transferase, EC 2.3.1.180
   CoA + Palmitoyl-ACP (n-C16:0ACP) <-> acyl carrier protein + Palmitoyl-CoA (n-C16:0CoA)  (cytosol)
   Genes: 483216.6.peg.2224

12. stearyl-ACP[acyl-carrier-protein] transferase, EC 2.3.1.180
   CoA + Octadecanoyl-ACP (n-C18:0ACP) <-> acyl carrier protein + Stearoyl-CoA (n-C18:0CoA)  (cytosol)
   Genes: 483216.6.peg.2224

13. tetradecanoyl-ACP[acyl-carrier-protein] transferase, EC 2.3.1.180
   CoA + Myristoyl-ACP (n-C14:0ACP) <-> acyl carrier protein + Tetradecanoyl-CoA (n-C14:0CoA)  (cytosol)
   Genes: 483216.6.peg.2224

14. myristoyl-1-acylglycerol-3-phosphate O-acyltransferase, EC 2.3.1.51
   1-tetradecanoyl-sn-glycerol 3-phosphate + Tetradecanoyl-CoA (n-C14:0CoA) -> CoA + 1,2-ditetradecanoyl-sn-glycerol 3-phosphate  (cytosol)
   Genes: 483216.6.peg.2609

15. CDP-diacylglycerol synthetase (n-C14:0), EC 2.7.7.41
   CTP + H+ + 1,2-ditetradecanoyl-sn-glycerol 3-phosphate -> CDP-1,2-ditetradecanoylglycerol + Diphosphate  (cytosol)
   Genes: 483216.6.peg.1512

16. Phosphatidylglycerol synthase (n-C14:0), EC 2.7.8.5
   CDP-1,2-ditetradecanoylglycerol + Glycerol 3-phosphate -> CMP + H+ + Phosphatidylglycerophosphate (ditetradecanoyl, n-C14:0)  (cytosol)
   Genes: 483216.6.peg.2586

17. phosphatidylglycerol phosphate phosphatase (n-C14:0), EC 3.1.3.27
   H2O + Phosphatidylglycerophosphate (ditetradecanoyl, n-C14:0) -> Phosphatidylglycerol (ditetradecanoyl, n-C14:0) + phosphate  (cytosol)
   Genes: 483216.6.peg.2584

18. myristoyl-cardiolipin synthase, EC 2.7.8.-
   2 Phosphatidylglycerol (ditetradecanoyl, n-C14:0) <-> cardiolipin (tetratetradecanoyl, n-C14:0) + Glycerol  (cytosol)
   Genes: 483216.6.peg.1490 or 483216.6.peg.296

19. palmitoyl-cardiolipin synthase, EC 2.7.8.-
   2 Phosphatidylglycerol (dihexadecanoyl, n-C16:0) <-> cardiolipin (tetrahexadecanoyl, n-C16:0) + Glycerol  (cytosol)
   Genes: 483216.6.peg.1490 or 483216.6.peg.296

20. stearoyl-cardiolipin synthase, EC 2.7.8.-
   2 Phosphatidylglycerol (dioctadecanoyl, n-C18:0) <-> cardiolipin (tetraoctadecanoyl, n-C18:0) + Glycerol  (cytosol)
   Genes: 483216.6.peg.1490 or 483216.6.peg.296

21. anteisopentadecanoyl-cardiolipin synthase, EC 2.7.8.-
   2 Phosphatidylglycerol (12-methyl-tetradecanoyl, anteiso-C15) <-> cardiolipin (12-methyl-tetradecanoyl, anteiso-C15) + Glycerol  (cytosol)
   Genes: 483216.6.peg.1490 or 483216.6.peg.296

22. anteisoheptadecanoyl-cardiolipin synthase, EC 2.7.8.-
   2 Phosphatidylglycerol (14-methyl-hexadecanoyl, anteiso-C17) <-> cardiolipin (14-methyl-hexadecanoyl, anteiso-C17) + Glycerol  (cytosol)
   Genes: 483216.6.peg.1490 or 483216.6.peg.296

23. isotetradecanoyl-cardiolipin synthase, EC 2.7.8.-
   2 Phosphatidylglycerol (12-methyltridecanoyl, iso-C14) <-> cardiolipin (12-methyl-tridecanoyl, iso-C14) + Glycerol  (cytosol)
   Genes: 483216.6.peg.1490 or 483216.6.peg.296

24. isopentadecanoyl-cardiolipin synthase, EC 2.7.8.-
   2 Phosphatidylglycerol (13-methyltetradecanoyl, iso-C15) <-> cardiolipin (13-methyl-tetradecanoyl, iso-C15) + Glycerol  (cytosol)
   Genes: 483216.6.peg.1490 or 483216.6.peg.296

25. isohexadecanoyl-cardiolipin synthase, EC 2.7.8.-
   2 Phosphatidylglycerol (14-methylpentadecanoyl, iso-C16) <-> cardiolipin (14-methyl-pentadecanoyl, iso-C16) + Glycerol  (cytosol)
   Genes: 483216.6.peg.1490 or 483216.6.peg.296

26. isoheptadecanoyl-cardiolipin synthase, EC 2.7.8.-
   2 Phosphatidylglycerol (15-methyl-hexadecanoyl, iso-C17) <-> cardiolipin (15-methyl-hexadecanoyl, iso-C17) + Glycerol  (cytosol)
   Genes: 483216.6.peg.1490 or 483216.6.peg.296

27. Phosphatidylserine syntase (n-C14:0), EC 2.7.8.8
   CDP-1,2-ditetradecanoylglycerol + L-serine -> CMP + H+ + phosphatidylserine (ditetradecanoyl, n-C14:0)  (cytosol)
   Genes: 483216.6.peg.1466

28. Phosphatidylserine decarboxylase (n-C14:0), EC 4.1.1.65
   H+ + phosphatidylserine (ditetradecanoyl, n-C14:0) -> CO2 + phosphatidylethanolamine (ditetradecanoyl, n-C14:0)  (cytosol)
   Genes: 483216.6.peg.1467

29. stearoyl-1-acylglycerol-3-phosphate O-acyltransferase, EC 2.3.1.51
   1-octadecanoyl-sn-glycerol 3-phosphate + Stearoyl-CoA (n-C18:0CoA) -> CoA + 1,2-dioctadecanoyl-sn-glycerol 3-phosphate  (cytosol)
   Genes: 483216.6.peg.2609

30. CDP-diacylglycerol synthetase (n-C18:0), EC 2.7.7.41
   CTP + H+ + 1,2-dioctadecanoyl-sn-glycerol 3-phosphate -> CDP-1,2-dioctadecanoylglycerol + Diphosphate  (cytosol)
   Genes: 483216.6.peg.1512

31. Phosphatidylglycerol synthase (n-C18:0), EC 2.7.8.5
   CDP-1,2-dioctadecanoylglycerol + Glycerol 3-phosphate -> CMP + H+ + Phosphatidylglycerophosphate (dioctadecanoyl, n-C18:0)  (cytosol)
   Genes: 483216.6.peg.2586

32. phosphatidylglycerol phosphate phosphatase (n-C18:0), EC 3.1.3.27
   H2O + Phosphatidylglycerophosphate (dioctadecanoyl, n-C18:0) -> Phosphatidylglycerol (dioctadecanoyl, n-C18:0) + phosphate  (cytosol)
   Genes: 483216.6.peg.2584

33. Phosphatidylserine syntase (n-C18:0), EC 2.7.8.8
   CDP-1,2-dioctadecanoylglycerol + L-serine -> CMP + H+ + phosphatidylserine (dioctadecanoyl, n-C18:0)  (cytosol)
   Genes: 483216.6.peg.1466

34. Phosphatidylserine decarboxylase (n-C18:0), EC 4.1.1.65
   H+ + phosphatidylserine (dioctadecanoyl, n-C18:0) -> CO2 + phosphatidylethanolamine (dioctadecanoyl, n-C18:0)  (cytosol)
   Genes: 483216.6.peg.1467

35. palmitoyl-1-acylglycerol-3-phosphate O-acyltransferase, EC 2.3.1.51
   1-hexadecanoyl-sn-glycerol 3-phosphate + Palmitoyl-CoA (n-C16:0CoA) -> CoA + 1,2-dihexadecanoyl-sn-glycerol 3-phosphate  (cytosol)
   Genes: 483216.6.peg.2609

36. CDP-diacylglycerol synthetase (n-C16:0), EC 2.7.7.41
   CTP + H+ + 1,2-dihexadecanoyl-sn-glycerol 3-phosphate -> CDP-1,2-dihexadecanoylglycerol + Diphosphate  (cytosol)
   Genes: 483216.6.peg.1512

37. Phosphatidylglycerol synthase (n-C16:0), EC 2.7.8.5
   CDP-1,2-dihexadecanoylglycerol + Glycerol 3-phosphate -> CMP + H+ + Phosphatidylglycerophosphate (dihexadecanoyl, n-C16:0)  (cytosol)
   Genes: 483216.6.peg.2586

38. phosphatidylglycerol phosphate phosphatase (n-C16:0), EC 3.1.3.27
   H2O + Phosphatidylglycerophosphate (dihexadecanoyl, n-C16:0) -> Phosphatidylglycerol (dihexadecanoyl, n-C16:0) + phosphate  (cytosol)
   Genes: 483216.6.peg.2584

39. Phosphatidylserine syntase (n-C16:0), EC 2.7.8.8
   CDP-1,2-dihexadecanoylglycerol + L-serine -> CMP + H+ + phosphatidylserine (dihexadecanoyl, n-C16:0)  (cytosol)
   Genes: 483216.6.peg.1466

40. Phosphatidylserine decarboxylase (n-C16:0), EC 4.1.1.65
   H+ + phosphatidylserine (dihexadecanoyl, n-C16:0) -> CO2 + phosphatidylethanolamine (dihexadecanoyl, n-C16:0)  (cytosol)
   Genes: 483216.6.peg.1467

41. isotetradecanoyl-1-acylglycerol-3-phosphate O-acyltransferase, EC 2.3.1.51
   1-isotetradecanoyl-sn-glycerol 3-phosphate (12-methyl-tridecanoyl, iso-C14) + fa1coa,Iso-C14:0 CoA Isotetradecanoyl-CoA -> CoA + H+ + 1,2-diisotetradecanoyl-sn-glycerol 3-phosphate (12-methyl-tridecanoyl, iso-C14)  (cytosol)
   Genes: 483216.6.peg.2609

42. isotetradecanoyl-phosphatidate cytidylyltransferase, EC 2.7.7.41
   CTP + H+ + 1,2-diisotetradecanoyl-sn-glycerol 3-phosphate (12-methyl-tridecanoyl, iso-C14) -> CDP-1,2-diisotetradecanoylglycerol (12-methyl-tridecanoyl, iso-C14) + Diphosphate  (cytosol)
   Genes: 483216.6.peg.1512

43. isotetradecanoyl-CDPdiacylglycerolsn-glycerol-3-phosphate 3-phosphatidyltransferase, EC 2.7.8.5
   CDP-1,2-diisotetradecanoylglycerol (12-methyl-tridecanoyl, iso-C14) + Glycerol 3-phosphate -> CMP + H+ + Phosphatidylglycerophosphate (12-methyltridecanoyl, iso-C14)  (cytosol)
   Genes: 483216.6.peg.2586

44. isotetradecanoyl-Phosphatidylglycerophosphate phosphohydrolase, EC 3.1.3.27
   H2O + Phosphatidylglycerophosphate (12-methyltridecanoyl, iso-C14) -> Phosphatidylglycerol (12-methyltridecanoyl, iso-C14) + phosphate  (cytosol)
   Genes: 483216.6.peg.2584

45. isotetradecanoyl-CDPdiacylglycerol-serine O-phosphatidyltransferase, EC 2.7.8.8
   CDP-1,2-diisotetradecanoylglycerol (12-methyl-tridecanoyl, iso-C14) + L-serine -> CMP + H+ + Phosphatidylserine (12-methyl-tridecanoyl, iso-C14)  (cytosol)
   Genes: 483216.6.peg.1466

46. isotetradecanoyl-phosphatidylserine decarboxylase, EC 4.1.1.65
   H+ + Phosphatidylserine (12-methyl-tridecanoyl, iso-C14) -> CO2 + Phosphatidylethanolamine (12-methyl-tridecanoyl, iso-C14)  (cytosol)
   Genes: 483216.6.peg.1467

47. isopentadecanoyl-1-acylglycerol-3-phosphate O-acyltransferase, EC 2.3.1.51
   1-isopentadecanoyl-sn-glycerol 3-phosphate (13-methyl-tetradecanoyl, iso-C15) + fa3coa,Iso-C15:0 CoA Isopentadecanoyl-CoA -> CoA + H+ + 1,2-diisopentadecanoyl-sn-glycerol 3-phosphate (13-methyl-tetradecanoyl, iso-C15)  (cytosol)
   Genes: 483216.6.peg.2609

48. isopentadecanoyl-phosphatidate cytidylyltransferase, EC 2.7.7.41
   CTP + H+ + 1,2-diisopentadecanoyl-sn-glycerol 3-phosphate (13-methyl-tetradecanoyl, iso-C15) -> CDP-1,2-diisopentadecanoylglycerol (13-methyl-tetradecanoyl, iso-C15) + Diphosphate  (cytosol)
   Genes: 483216.6.peg.1512

49. isopentadecanoyl-CDPdiacylglycerolsn-glycerol-3-phosphate 3-phosphatidyltransferase, EC 2.7.8.5
   CDP-1,2-diisopentadecanoylglycerol (13-methyl-tetradecanoyl, iso-C15) + Glycerol 3-phosphate -> CMP + H+ + Phosphatidylglycerophosphate (13-methyltetradecanoyl, iso-C15)  (cytosol)
   Genes: 483216.6.peg.2586

50. isopentadecanoyl-Phosphatidylglycerophosphate phosphohydrolase, EC 3.1.3.27
   H2O + Phosphatidylglycerophosphate (13-methyltetradecanoyl, iso-C15) -> Phosphatidylglycerol (13-methyltetradecanoyl, iso-C15) + phosphate  (cytosol)
   Genes: 483216.6.peg.2584

51. isopentadecanoyl-CDPdiacylglycerol-serine O-phosphatidyltransferase, EC 2.7.8.8
   CDP-1,2-diisopentadecanoylglycerol (13-methyl-tetradecanoyl, iso-C15) + L-serine -> CMP + H+ + Phosphatidylserine (13-methyl-tetradecanoyl, iso-C15)  (cytosol)
   Genes: 483216.6.peg.1466

52. isopentadecanoyl-phosphatidylserine decarboxylase, EC 4.1.1.65
   H+ + Phosphatidylserine (13-methyl-tetradecanoyl, iso-C15) -> CO2 + Phosphatidylethanolamine (13-methyl-tetradecanoyl, iso-C15)  (cytosol)
   Genes: 483216.6.peg.1467

53. isoheptadecanoyl-1-acylglycerol-3-phosphate O-acyltransferase, EC 2.3.1.51
   1-isoheptadecanoyl-sn-glycerol 3-phosphate (15-methyl-hexadecanoyl, iso-C17) + fa11coa, Iso-C17:0 CoA Isoheptadecanoyl-CoA -> CoA + 1,2-diisoheptadecanoyl-sn-glycerol 3-phosphate (15-methyl-hexadecanoyl, iso-C17)  (cytosol)
   Genes: 483216.6.peg.2609

54. isoheptadecanoyl-phosphatidate cytidylyltransferase, EC 2.7.7.41
   CTP + H+ + 1,2-diisoheptadecanoyl-sn-glycerol 3-phosphate (15-methyl-hexadecanoyl, iso-C17) -> CDP-1,2-diisoheptadecanoylglycerol (15-methyl-hexadecanoyl, iso-C17) + Diphosphate  (cytosol)
   Genes: 483216.6.peg.1512

55. isoheptadecanoyl-CDPdiacylglycerolsn-glycerol-3-phosphate 3-phosphatidyltransferase, EC 2.7.8.5
   CDP-1,2-diisoheptadecanoylglycerol (15-methyl-hexadecanoyl, iso-C17) + Glycerol 3-phosphate -> CMP + H+ + Phosphatidylglycerophosphate (15-methyl-hexadecanoyl, iso-C17)  (cytosol)
   Genes: 483216.6.peg.2586

56. isoheptadecanoyl-Phosphatidylglycerophosphate phosphohydrolase, EC 3.1.3.27
   H2O + Phosphatidylglycerophosphate (15-methyl-hexadecanoyl, iso-C17) -> Phosphatidylglycerol (15-methyl-hexadecanoyl, iso-C17) + phosphate  (cytosol)
   Genes: 483216.6.peg.2584

57. isoheptadecanoyl-CDPdiacylglycerol-serine O-phosphatidyltransferase, EC 2.7.8.8
   CDP-1,2-diisoheptadecanoylglycerol (15-methyl-hexadecanoyl, iso-C17) + L-serine -> CMP + H+ + Phosphatidylserine (15-methyl-hexadecanoyl, iso-C17)  (cytosol)
   Genes: 483216.6.peg.1466

58. isoheptadecanoyl-phosphatidylserine decarboxylase, EC 4.1.1.65
   H+ + Phosphatidylserine (15-methyl-hexadecanoyl, iso-C17) -> CO2 + Phosphatidylethanolamine (15-methyl-hexadecanoyl, iso-C17)  (cytosol)
   Genes: 483216.6.peg.1467

59. isohexadecanoyl-1-acylglycerol-3-phosphate O-acyltransferase, EC 2.3.1.51
   1-isohexadecanoyl-sn-glycerol 3-phosphate (14-methyl-pentadecanoyl, iso-C16) + fa6coa,Iso-C16:0 CoA Isohexadecanoyl-CoA -> CoA + H+ + 1,2-diisohexadecanoyl-sn-glycerol 3-phosphate (14-methyl-pentadecanoyl, iso-C16)  (cytosol)
   Genes: 483216.6.peg.2609

60. isohexadecanoyl-phosphatidate cytidylyltransferase, EC 2.7.7.41
   CTP + H+ + 1,2-diisohexadecanoyl-sn-glycerol 3-phosphate (14-methyl-pentadecanoyl, iso-C16) -> CDP-1,2-diisohexadecanoylglycerol (14-methyl-pentadecanoyl, iso-C16) + Diphosphate  (cytosol)
   Genes: 483216.6.peg.1512

61. isohexadecanoyl-CDPdiacylglycerolsn-glycerol-3-phosphate 3-phosphatidyltransferase, EC 2.7.8.5
   CDP-1,2-diisohexadecanoylglycerol (14-methyl-pentadecanoyl, iso-C16) + Glycerol 3-phosphate -> CMP + H+ + Phosphatidylglycerophosphate (14-methylpentadecanoyl, iso-C16)  (cytosol)
   Genes: 483216.6.peg.2586

62. isohexadecanoyl-Phosphatidylglycerophosphate phosphohydrolase, EC 3.1.3.27
   H2O + Phosphatidylglycerophosphate (14-methylpentadecanoyl, iso-C16) -> Phosphatidylglycerol (14-methylpentadecanoyl, iso-C16) + phosphate  (cytosol)
   Genes: 483216.6.peg.2584

63. isohexadecanoyl-CDPdiacylglycerol-serine O-phosphatidyltransferase, EC 2.7.8.8
   CDP-1,2-diisohexadecanoylglycerol (14-methyl-pentadecanoyl, iso-C16) + L-serine -> CMP + H+ + Phosphatidylserine (14-methyl-pentadecanoyl, iso-C16)  (cytosol)
   Genes: 483216.6.peg.1466

64. isohexadecanoyl-phosphatidylserine decarboxylase, EC 4.1.1.65
   H+ + Phosphatidylserine (14-methyl-pentadecanoyl, iso-C16) -> CO2 + Phosphatidylethanolamine (14-methyl-pentadecanoyl, iso-C16)  (cytosol)
   Genes: 483216.6.peg.1467

65. anteisopentadecanoyl-1-acylglycerol-3-phosphate O-acyltransferase, EC 2.3.1.51
   1-anteisopentadecanoyl-sn-glycerol 3-phosphate (12-methyl-tetradecanoyl, anteiso-C15) + fa4coa,Anteiso-C15:0 CoA Anteisopentadecanoyl-CoA -> CoA + H+ + 1,2-dianteisopentadecanoyl-sn-glycerol 3-phosphate (12-methyl-tetradecanoyl, anteiso-C15)  (cytosol)
   Genes: 483216.6.peg.2609

66. anteisopentadecanoyl-phosphatidate cytidylyltransferase, EC 2.7.7.41
   CTP + H+ + 1,2-dianteisopentadecanoyl-sn-glycerol 3-phosphate (12-methyl-tetradecanoyl, anteiso-C15) -> CDP-1,2-dianteisopentadecanoylglycerol (12-methyl-tetradecanoyl, anteiso-C15) + Diphosphate  (cytosol)
   Genes: 483216.6.peg.1512

67. anteisopentadecanoyl-CDPdiacylglycerolsn-glycerol-3-phosphate 3-phosphatidyltransferase, EC 2.7.8.5
   CDP-1,2-dianteisopentadecanoylglycerol (12-methyl-tetradecanoyl, anteiso-C15) + Glycerol 3-phosphate -> CMP + H+ + Phosphatidylglycerophosphate (12-methyl-tetradecanoyl, anteiso-C15)  (cytosol)
   Genes: 483216.6.peg.2586

68. anteisopentadecanoyl-Phosphatidylglycerophosphate phosphohydrolase, EC 3.1.3.27
   H2O + Phosphatidylglycerophosphate (12-methyl-tetradecanoyl, anteiso-C15) -> Phosphatidylglycerol (12-methyl-tetradecanoyl, anteiso-C15) + phosphate  (cytosol)
   Genes: 483216.6.peg.2584

69. anteisopentadecanoyl-CDPdiacylglycerol-serine O-phosphatidyltransferase, EC 2.7.8.8
   CDP-1,2-dianteisopentadecanoylglycerol (12-methyl-tetradecanoyl, anteiso-C15) + L-serine -> CMP + H+ + Phosphatidylserine (12-methyl-tetradecanoyl, anteiso-C15)  (cytosol)
   Genes: 483216.6.peg.1466

70. anteisopentadecanoyl-phosphatidylserine decarboxylase, EC 4.1.1.65
   H+ + Phosphatidylserine (12-methyl-tetradecanoyl, anteiso-C15) -> CO2 + Phosphatidylethanolamine (12-methyl-tetradecanoyl, anteiso-C15)  (cytosol)
   Genes: 483216.6.peg.1467

71. anteisoheptadecanoyl-1-acylglycerol-3-phosphate O-acyltransferase, EC 2.3.1.51
   1-anteisoheptadecanoyl-sn-glycerol 3-phosphate (14-methyl-hexadecanoyl, anteiso-C17) + fa12coa,Anteiso-C17:0 CoA Anteisoheptadecanoyl-CoA -> CoA + 1,2-dianteisoheptadecanoyl-sn-glycerol 3-phosphate (14-methyl-hexadecanoyl, anteiso-C17)  (cytosol)
   Genes: 483216.6.peg.2609

72. anteisoheptadecanoyl-phosphatidate cytidylyltransferase, EC 2.7.7.41
   CTP + H+ + 1,2-dianteisoheptadecanoyl-sn-glycerol 3-phosphate (14-methyl-hexadecanoyl, anteiso-C17) -> CDP-1,2-dianteisoheptadecanoylglycerol (14-methyl-hexadecanoyl, anteiso-C17) + Diphosphate  (cytosol)
   Genes: 483216.6.peg.1512

73. anteisoheptadecanoyl-CDPdiacylglycerolsn-glycerol-3-phosphate 3-phosphatidyltransferase, EC 2.7.8.5
   CDP-1,2-dianteisoheptadecanoylglycerol (14-methyl-hexadecanoyl, anteiso-C17) + Glycerol 3-phosphate -> CMP + H+ + Phosphatidylglycerophosphate (14-methyl-hexadecanoyl, anteiso-C17)  (cytosol)
   Genes: 483216.6.peg.2586

74. anteisoheptadecanoyl-Phosphatidylglycerophosphate phosphohydrolase, EC 3.1.3.27
   H2O + Phosphatidylglycerophosphate (14-methyl-hexadecanoyl, anteiso-C17) -> Phosphatidylglycerol (14-methyl-hexadecanoyl, anteiso-C17) + phosphate  (cytosol)
   Genes: 483216.6.peg.2584

75. anteisoheptadecanoyl-CDPdiacylglycerol-serine O-phosphatidyltransferase, EC 2.7.8.8
   CDP-1,2-dianteisoheptadecanoylglycerol (14-methyl-hexadecanoyl, anteiso-C17) + L-serine -> CMP + H+ + Phosphatidylserine (14-methyl-hexadecanoyl, anteiso-C17)  (cytosol)
   Genes: 483216.6.peg.1466

76. anteisoheptadecanoyl-phosphatidylserine decarboxylase, EC 4.1.1.65
   H+ + Phosphatidylserine (14-methyl-hexadecanoyl, anteiso-C17) -> CO2 + Phosphatidylethanolamine (14-methyl-hexadecanoyl, anteiso-C17)  (cytosol)
   Genes: 483216.6.peg.1467

77. CDP-diacylglycerol synthetase (n-C12:0), EC 2.7.7.41
   CTP + H+ + 1,2-didodecanoyl-sn-glycerol 3-phosphate -> CDP-1,2-didodecanoylglycerol + Diphosphate  (cytosol)
   Genes: 483216.6.peg.1512

78. Phosphatidylglycerol synthase (n-C12:0), EC 2.7.8.5
   CDP-1,2-didodecanoylglycerol + Glycerol 3-phosphate -> CMP + H+ + Phosphatidylglycerophosphate (didodecanoyl, n-C12:0)  (cytosol)
   Genes: 483216.6.peg.2586

79. phosphatidylglycerol phosphate phosphatase (n-C14:0), EC 3.1.3.27
   H2O + Phosphatidylglycerophosphate (didodecanoyl, n-C12:0) -> Phosphatidylglycerol (didodecanoyl, n-C12:0) + phosphate  (cytosol)
   Genes: 483216.6.peg.2584

80. Phosphatidylserine syntase (n-C12:0), EC 2.7.8.8
   CDP-1,2-didodecanoylglycerol + L-serine -> CMP + H+ + phosphatidylserine (didodecanoyl, n-C12:0)  (cytosol)
   Genes: 483216.6.peg.1466

81. Phosphatidylserine decarboxylase (n-C12:0), EC 4.1.1.65
   H+ + phosphatidylserine (didodecanoyl, n-C12:0) -> CO2 + phosphatidylethanolamine (didodecanoyl, n-C12:0)  (cytosol)
   Genes: 483216.6.peg.1467

82. 1-tetradecanoyl-sn-glycerol 3-phosphate O-acyltransferase (n-C14:0), EC 2.3.1.51
   1-tetradecanoyl-sn-glycerol 3-phosphate + Myristoyl-ACP (n-C14:0ACP) -> acyl carrier protein + 1,2-ditetradecanoyl-sn-glycerol 3-phosphate  (cytosol)
   Genes: 483216.6.peg.2609

83. 1-tetradec-7-enoyl-sn-glycerol 3-phosphate O-acyltransferase (n-C14:1), EC 2.3.1.51
   1-tetradec-7-enoyl-sn-glycerol 3-phosphate + cis-tetradec-7-enoyl-[acyl-carrier protein] (n-C14:1) -> acyl carrier protein + 1,2-ditetradec-7-enoyl-sn-glycerol 3-phosphate  (cytosol)
   Genes: 483216.6.peg.2609

84. CDP-diacylglycerol synthetase (n-C14:1), EC 2.7.7.41
   CTP + H+ + 1,2-ditetradec-7-enoyl-sn-glycerol 3-phosphate -> CDP-1,2-ditetradec-7-enoylglycerol + Diphosphate  (cytosol)
   Genes: 483216.6.peg.1512

85. Phosphatidylglycerol synthase (n-C14:1), EC 2.7.8.5
   CDP-1,2-ditetradec-7-enoylglycerol + Glycerol 3-phosphate -> CMP + H+ + Phosphatidylglycerophosphate (ditetradec-7-enoyl, n-C14:1)  (cytosol)
   Genes: 483216.6.peg.2586

86. phosphatidylglycerol phosphate phosphatase (n-C14:1), EC 3.1.3.27
   H2O + Phosphatidylglycerophosphate (ditetradec-7-enoyl, n-C14:1) -> Phosphatidylglycerol (ditetradec-7-enoyl, n-C14:1) + phosphate  (cytosol)
   Genes: 483216.6.peg.2584

87. Phosphatidylserine syntase (n-C14:1), EC 2.7.8.8
   CDP-1,2-ditetradec-7-enoylglycerol + L-serine -> CMP + H+ + phosphatidylserine (ditetradec-7-enoyl, n-C14:1)  (cytosol)
   Genes: 483216.6.peg.1466

88. Phosphatidylserine decarboxylase (n-C14:1), EC 4.1.1.65
   H+ + phosphatidylserine (ditetradec-7-enoyl, n-C14:1) -> CO2 + phosphatidylethanolamine (ditetradec-7-enoyl, n-C14:1)  (cytosol)
   Genes: 483216.6.peg.1467

89. 1-hexadecanoyl-sn-glycerol 3-phosphate O-acyltransferase (n-C16:0), EC 2.3.1.51
   1-hexadecanoyl-sn-glycerol 3-phosphate + Palmitoyl-ACP (n-C16:0ACP) -> acyl carrier protein + 1,2-dihexadecanoyl-sn-glycerol 3-phosphate  (cytosol)
   Genes: 483216.6.peg.2609

90. 1-hexadec-7-enoyl-sn-glycerol 3-phosphate O-acyltransferase (n-C16:1), EC 2.3.1.51
   1-hexadec-9-enoyl-sn-glycerol 3-phosphate + cis-hexadec-9-enoyl-[acyl-carrier protein] (n-C16:1) -> acyl carrier protein + 1,2-dihexadec-9-enoyl-sn-glycerol 3-phosphate  (cytosol)
   Genes: 483216.6.peg.2609

91. CDP-diacylglycerol synthetase (n-C16:1), EC 2.7.7.41
   CTP + H+ + 1,2-dihexadec-9-enoyl-sn-glycerol 3-phosphate -> CDP-1,2-dihexadec-9-enoylglycerol + Diphosphate  (cytosol)
   Genes: 483216.6.peg.1512

92. Phosphatidylglycerol synthase (n-C16:1), EC 2.7.8.5
   CDP-1,2-dihexadec-9-enoylglycerol + Glycerol 3-phosphate -> CMP + H+ + Phosphatidylglycerophosphate (dihexadec-9-enoyl, n-C16:1)  (cytosol)
   Genes: 483216.6.peg.2586

93. phosphatidylglycerol phosphate phosphatase (n-C16:1), EC 3.1.3.27
   H2O + Phosphatidylglycerophosphate (dihexadec-9-enoyl, n-C16:1) -> Phosphatidylglycerol (dihexadec-9-enoyl, n-C16:1) + phosphate  (cytosol)
   Genes: 483216.6.peg.2584

94. Phosphatidylserine syntase (n-C16:1), EC 2.7.8.8
   CDP-1,2-dihexadec-9-enoylglycerol + L-serine -> CMP + H+ + phosphatidylserine (dihexadec-9-enoyl, n-C16:1)  (cytosol)
   Genes: 483216.6.peg.1466

95. Phosphatidylserine decarboxylase (n-C16:1), EC 4.1.1.65
   H+ + phosphatidylserine (dihexadec-9-enoyl, n-C16:1) -> CO2 + phosphatidylethanolamine (dihexadec-9enoyl, n-C16:1)  (cytosol)
   Genes: 483216.6.peg.1467

96. 1-octadecanoyl-sn-glycerol 3-phosphate O-acyltransferase (n-C18:0), EC 2.3.1.51
   1-octadecanoyl-sn-glycerol 3-phosphate + Octadecanoyl-ACP (n-C18:0ACP) -> acyl carrier protein + 1,2-dioctadecanoyl-sn-glycerol 3-phosphate  (cytosol)
   Genes: 483216.6.peg.2609

97. 1-octadec-7-enoyl-sn-glycerol 3-phosphate O-acyltransferase (n-C18:1), EC 2.3.1.51
   1-octadec-11-enoyl-sn-glycerol 3-phosphate + cis-octadec-11-enoyl-[acyl-carrier protein] (n-C18:1) -> acyl carrier protein + 1,2-dioctadec-11-enoyl-sn-glycerol 3-phosphate  (cytosol)
   Genes: 483216.6.peg.2609

98. CDP-diacylglycerol synthetase (n-C18:1), EC 2.7.7.41
   CTP + H+ + 1,2-dioctadec-11-enoyl-sn-glycerol 3-phosphate -> CDP-1,2-dioctadec-11-enoylglycerol + Diphosphate  (cytosol)
   Genes: 483216.6.peg.1512

99. Phosphatidylglycerol synthase (n-C18:1), EC 2.7.8.5
   CDP-1,2-dioctadec-11-enoylglycerol + Glycerol 3-phosphate -> CMP + H+ + Phosphatidylglycerophosphate (dioctadec-11-enoyl, n-C18:1)  (cytosol)
   Genes: 483216.6.peg.2586

100. phosphatidylglycerol phosphate phosphatase (n-C18:1), EC 3.1.3.27
   H2O + Phosphatidylglycerophosphate (dioctadec-11-enoyl, n-C18:1) -> Phosphatidylglycerol (dioctadec-11-enoyl, n-C18:1) + phosphate  (cytosol)
   Genes: 483216.6.peg.2584

101. Phosphatidylserine syntase (n-C18:1), EC 2.7.8.8
   CDP-1,2-dioctadec-11-enoylglycerol + L-serine -> CMP + H+ + phosphatidylserine (dioctadec-11-enoyl, n-C18:1)  (cytosol)
   Genes: 483216.6.peg.1466

102. Phosphatidylserine decarboxylase (n-C18:1), EC 4.1.1.65
   H+ + phosphatidylserine (dioctadec-11-enoyl, n-C18:1) -> CO2 + phosphatidylethanolamine (dioctadec-11-enoyl, n-C18:1)  (cytosol)
   Genes: 483216.6.peg.1467

103. 6-carboxyhexanoate-CoA ligase, EC 6.2.1.14
   ATP + CoA + Pimelate -> AMP + Pimeloyl-CoA + Diphosphate  (cytosol)

104. diacylglycerol kinase (n-C12:0), EC 2.7.1.107
   1,2-Diacyl-sn-glycerol (didodecanoyl, n-C12:0) + ATP -> ADP + H+ + 1,2-didodecanoyl-sn-glycerol 3-phosphate  (cytosol)
   Genes: 483216.6.peg.2367

105. diacylglycerol kinase (n-C14:0), EC 2.7.1.107
   1,2-Diacyl-sn-glycerol (ditetradecanoyl, n-C14:0) + ATP -> ADP + H+ + 1,2-ditetradecanoyl-sn-glycerol 3-phosphate  (cytosol)
   Genes: 483216.6.peg.2367

106. diacylglycerol kinase (n-C14:1), EC 2.7.1.107
   1,2-Diacyl-sn-glycerol (ditetradec-7-enoyl, n-C14:1) + ATP -> ADP + H+ + 1,2-ditetradec-7-enoyl-sn-glycerol 3-phosphate  (cytosol)
   Genes: 483216.6.peg.2367

107. diacylglycerol kinase (n-C16:0), EC 2.7.1.107
   1,2-Diacyl-sn-glycerol (dihexadecanoyl, n-C16:0) + ATP -> ADP + H+ + 1,2-dihexadecanoyl-sn-glycerol 3-phosphate  (cytosol)
   Genes: 483216.6.peg.2367

108. diacylglycerol kinase (n-C16:1), EC 2.7.1.107
   1,2-Diacyl-sn-glycerol (dihexadec-9-enoyl, n-C16:1) + ATP -> ADP + H+ + 1,2-dihexadec-9-enoyl-sn-glycerol 3-phosphate  (cytosol)
   Genes: 483216.6.peg.2367

109. diacylglycerol kinase (n-C18:0), EC 2.7.1.107
   1,2-Diacyl-sn-glycerol (dioctadecanoyl, n-C18:0) + ATP -> ADP + H+ + 1,2-dioctadecanoyl-sn-glycerol 3-phosphate  (cytosol)
   Genes: 483216.6.peg.2367

110. diacylglycerol kinase (n-C18:1), EC 2.7.1.107
   1,2-Diacyl-sn-glycerol (dioctadec-11-enoyl, n-C18:1) + ATP -> ADP + H+ + 1,2-dioctadec-11-enoyl-sn-glycerol 3-phosphate  (cytosol)
   Genes: 483216.6.peg.2367

111. Glycerophosphodiester Phosphodiesterase (Glycerophosphocholine), EC 3.1.4.2, 3.1.4.46
   sn-Glycero-3-phosphocholine + H2O -> Choline + Glycerol 3-phosphate + H+  (cytosol)
   Genes: 483216.6.peg.1370 or 483216.6.peg.2063 or 483216.6.peg.2424 or 483216.6.peg.2571 or 483216.6.peg.3329 or 483216.6.peg.3360

112. Glycerol-3-Phosphate Dehydrogenase (NAD), EC 1.1.1.94
   Glycerol 3-phosphate + NAD+ <-> Dihydroxyacetone phosphate + H+ + NADH  (cytosol)
   Genes: 483216.6.peg.209

113. Alkaline Phosphatase, EC 3.1.3.1
   Dihydroxyacetone phosphate + H2O -> glycerone + phosphate  (cytosol)
   Genes: 483216.6.peg.3341 or 483216.6.peg.987

114. glycerol-3-phosphate dehydrogenase (NADP), EC 1.1.1.94
   Glycerol 3-phosphate + NADP+ -> Dihydroxyacetone phosphate + H+ + NADPH  (cytosol)
   Genes: 483216.6.peg.209

115. glycerol-3-phosphate dehydrogenase (ubiquinone-8), EC 1.1.99.5
   Glycerol 3-phosphate + Ubiquinone-8 -> Dihydroxyacetone phosphate + Ubiquinol-8  (cytosol)
   Genes: 483216.6.peg.3356 and 483216.6.peg.3357

116. glycerol-3-phosphate dehydrogenase (menaquinone-8), EC 1.1.99.5
   Glycerol 3-phosphate + Menaquinone 8 -> Dihydroxyacetone phosphate + Menaquinol 8  (cytosol)
   Genes: 483216.6.peg.3356 and 483216.6.peg.3357

117. glycerol-3-phosphate dehydrogenase (demethylmenaquinone-8), EC 1.1.99.5
   2-Demethylmenaquinone 8 + Glycerol 3-phosphate -> 2-Demethylmenaquinol 8 + Dihydroxyacetone phosphate  (cytosol)
   Genes: 483216.6.peg.3356 and 483216.6.peg.3357

118. glycerol 3 phosphate dehydrogenase FAD irreversible
   FAD + Glycerol 3-phosphate -> Dihydroxyacetone phosphate + FADH2  (cytosol)
   Genes: 483216.6.peg.3356 and 483216.6.peg.3357

119. Glycerophosphodiester phosphodiesterase (Glycerophosphoethanolamine), EC 3.1.4.46
   sn-Glycero-3-phosphoethanolamine + H2O -> Ethanolamine + Glycerol 3-phosphate + H+  (cytosol)
   Genes: 483216.6.peg.1370 or 483216.6.peg.2063 or 483216.6.peg.2424 or 483216.6.peg.2571 or 483216.6.peg.3329 or 483216.6.peg.3360

120. Glycerophosphodiester phosphodiesterase (Glycerophosphoglycerol), EC 3.1.4.46
   Glycerophosphoglycerol + H2O -> Glycerol 3-phosphate + Glycerol + H+  (cytosol)
   Genes: 483216.6.peg.1370 or 483216.6.peg.2063 or 483216.6.peg.2424 or 483216.6.peg.2571 or 483216.6.peg.3329 or 483216.6.peg.3360

121. anteisoheptadecanoyl-Diacylglycerol kinase, EC 2.7.1.107
   1,2-Dianteisoheptadecanoyl-sn-glycerol + ATP -> ADP + H+ + 1,2-dianteisoheptadecanoyl-sn-glycerol 3-phosphate (14-methyl-hexadecanoyl, anteiso-C17)  (cytosol)
   Genes: 483216.6.peg.2367

122. anteisopentadecanoyl-Diacylglycerol kinase, EC 2.7.1.107
   1,2-Dianteisopentadecanoyl-sn-glycerol + ATP -> ADP + H+ + 1,2-dianteisopentadecanoyl-sn-glycerol 3-phosphate (12-methyl-tetradecanoyl, anteiso-C15)  (cytosol)
   Genes: 483216.6.peg.2367

123. isoheptadecanoyl-Diacylglycerol kinase, EC 2.7.1.107
   1,2-Diisoheptadecanoyl-sn-glycerol + ATP -> ADP + H+ + 1,2-diisoheptadecanoyl-sn-glycerol 3-phosphate (15-methyl-hexadecanoyl, iso-C17)  (cytosol)
   Genes: 483216.6.peg.2367

124. isohexadecanoyl-Diacylglycerol kinase, EC 2.7.1.107
   1,2-Diisohexadecanoyl-sn-glycerol + ATP -> ADP + H+ + 1,2-diisohexadecanoyl-sn-glycerol 3-phosphate (14-methyl-pentadecanoyl, iso-C16)  (cytosol)
   Genes: 483216.6.peg.2367

125. isopentadecanoyl-Diacylglycerol kinase, EC 2.7.1.107
   1,2-Diisopentadecanoyl-sn-glycerol + ATP -> ADP + H+ + 1,2-diisopentadecanoyl-sn-glycerol 3-phosphate (13-methyl-tetradecanoyl, iso-C15)  (cytosol)
   Genes: 483216.6.peg.2367

126. isotetradecanoyl-Diacylglycerol kinase, EC 2.7.1.107
   1,2-Diisotetradecanoyl-sn-glycerol + ATP -> ADP + H+ + 1,2-diisotetradecanoyl-sn-glycerol 3-phosphate (12-methyl-tridecanoyl, iso-C14)  (cytosol)
   Genes: 483216.6.peg.2367

Genes: 483216.6.peg.2224, 483216.6.peg.2609, 483216.6.peg.3341, 483216.6.peg.987, 483216.6.peg.1490, 483216.6.peg.296, 483216.6.peg.2367, 483216.6.peg.1512, 483216.6.peg.209, 483216.6.peg.3356, 483216.6.peg.3357, 483216.6.peg.1370, 483216.6.peg.2063, 483216.6.peg.2424, 483216.6.peg.2571, 483216.6.peg.3329, 483216.6.peg.3360, 483216.6.peg.2584, 483216.6.peg.2586, 483216.6.peg.1467, 483216.6.peg.1466